One subsystem of EMBL GEMs Nocardia higoensis NBRC 100133, a genome-scale metabolic model of Nocardia higoensis NBRC 100133: 12 reactions and 8 genes.
The model file names no subsystems; reactions are grouped by the subsystem or pathway that their identifiers have in BiGG, VMH, KEGG or MetaCyc, so a group may be only a fragment of its pathway.

1. Palmitoyl CoA desaturase  n C160CoA   n C161CoA, EC 1.14.19.1
   H+ + Nicotinamide adenine dinucleotide phosphate - reduced + O2 + Palmitoyl-CoA (n-C16:0CoA) => 2 H2O + Hexadecenoyl-CoA (n-C16:1CoA) + Nicotinamide adenine dinucleotide phosphate  (cytosol)
   Genes: WP_040797950.1

2. Stearoyl CoA desaturase  n C180CoA   n C181CoA, EC 1.14.19.1
   H+ + Nicotinamide adenine dinucleotide phosphate - reduced + O2 + Stearoyl-CoA (n-C18:0CoA) => 2 H2O + Nicotinamide adenine dinucleotide phosphate + Octadecenoyl-CoA (n-C18:1CoA)  (cytosol)
   Genes: WP_040794375.1 or WP_040795482.1

3. FAO10
   ATP + 9 Coenzyme A + 7 Flavin adenine dinucleotide oxidized + 8 H2O + 8 Nicotinamide adenine dinucleotide + Octadecenoate (n-C18:1) => 9 Acetyl-CoA + AMP + 7 Flavin adenine dinucleotide reduced + 8 H+ + 8 Nicotinamide adenine dinucleotide - reduced + Diphosphate  (cytosol)
   Genes: WP_040794015.1 and WP_040794016.1 and WP_040799050.1 and WP_040799258.1

4. FAO11
   ATP + 8 Coenzyme A + 6 Flavin adenine dinucleotide oxidized + 7 H2O + Hexadecenoate (n-C16:1) + 7 Nicotinamide adenine dinucleotide => 8 Acetyl-CoA + AMP + 6 Flavin adenine dinucleotide reduced + 7 H+ + 7 Nicotinamide adenine dinucleotide - reduced + Diphosphate  (cytosol)
   Genes: WP_040794015.1 and WP_040794016.1 and WP_040799050.1 and WP_040799258.1

5. Fatty acid synthase  n C140, EC 2.3.1.85
   Dodecanoate (n-C12:0) + 3 H+ + Malonyl-CoA + 2 Nicotinamide adenine dinucleotide phosphate - reduced => CO2 + Coenzyme A + H2O + 2 Nicotinamide adenine dinucleotide phosphate + Tetradecanoate (n-C14:0)  (cytosol)
   Genes: WP_040799424.1

6. Fatty acid oxidation (tetradecanoate)
   ATP + 7 Coenzyme A + 6 Flavin adenine dinucleotide oxidized + 6 H2O + 6 Nicotinamide adenine dinucleotide + Tetradecanoate (n-C14:0) => 7 Acetyl-CoA + AMP + 6 Flavin adenine dinucleotide reduced + 6 H+ + 6 Nicotinamide adenine dinucleotide - reduced + Diphosphate  (cytosol)
   Genes: WP_040794015.1 and WP_040794016.1 and WP_040799050.1 and WP_040799258.1

7. PLCD
   H2O + Phosphatidyl 1D myo inositol => 1,2-Diacyl-sn-glycerol (dihexadecanoyl, n-C16:0) + H+ + 1D-myo-Inositol 1-phosphate  (cytosol)

8. PLIPA1E160, EC 3.1.1.32
   H2O + Phosphatidylethanolamine (dihexadecanoyl, n-C16:0) => 2-Acyl-sn-glycero-3-phosphoethanolamine (n-C16:0) + H+ + Hexadecanoate (n-C16:0)  (cytosol)

9. Fatty acid oxidation (n-C16:0)
   ATP + 8 Coenzyme A + 7 Flavin adenine dinucleotide oxidized + 7 H2O + Hexadecanoate (n-C16:0) + 7 Nicotinamide adenine dinucleotide => 8 Acetyl-CoA + AMP + 7 Flavin adenine dinucleotide reduced + 7 H+ + 7 Nicotinamide adenine dinucleotide - reduced + Diphosphate  (cytosol)
   Genes: WP_040794015.1 and WP_040794016.1 and WP_040799050.1 and WP_040799258.1

10. PLIPA1E180, EC 3.1.1.32
   H2O + Phosphatidylethanolamine (dioctadecanoyl, n-C18:0) => 2-Acyl-sn-glycero-3-phosphoethanolamine (n-C18:0) + H+ + Octadecanoate (n-C18:0)  (cytosol)

11. Fatty acid oxidation (octadecanoate)
   ATP + 9 Coenzyme A + 8 Flavin adenine dinucleotide oxidized + 8 H2O + 8 Nicotinamide adenine dinucleotide + Octadecanoate (n-C18:0) => 9 Acetyl-CoA + AMP + 8 Flavin adenine dinucleotide reduced + 8 H+ + 8 Nicotinamide adenine dinucleotide - reduced + Diphosphate  (cytosol)
   Genes: WP_040794015.1 and WP_040794016.1 and WP_040799050.1 and WP_040799258.1

12. FAS200
   3 H+ + Malonyl-CoA + 2 Nicotinamide adenine dinucleotide phosphate - reduced + Octadecanoate (n-C18:0) => CO2 + Coenzyme A + H2O + 2 Nicotinamide adenine dinucleotide phosphate + Arachidic acid  (cytosol)

Subsystem: Fatty Acid Metabolism